Aminosugar metabolism in Actinomyces gerencseriae DSM 6844
Subsystem of AGORA2 Actinomyces gerencseriae DSM 6844, a genome-scale metabolic model of Actinomyces gerencseriae DSM 6844, version 2.01. It holds 12 reactions and 12 genes.

- N-acetyl-D-glucosamine 6-phosphate(2-) + H2O => Acetate + D-Glucosamine 6-phosphate in the cytosol. N-Acetylglucosamine-6-Phosphate Deacetylase (EC 3.5.1.25), encoded by G448_RS14705.
- D-Glucosamine 6-phosphate + H2O => D-Fructose 6-phosphate + Ammonium in the cytosol. Glucosamine-6-Phosphate Deaminase (EC 3.5.99.6), encoded by G448_RS0103260.
- D-Fructose 6-phosphate + L-glutamine => D-Glucosamine 6-phosphate + L-glutamate in the cytosol. Glutamine-Fructose-6-Phosphate Transaminase (EC 2.6.1.16), encoded by G448_RS0102200.
- N,N-diacetylchitobiose + H2O <=> 2 N-acetyl-D-glucosamine in the cytosol. Hexosaminidase (EC 3.2.1.52), encoded by G448_RS0113185.
- N-acetyl-D-glucosamine <=> N-acetyl-D-mannosamine in the cytosol. N-Acetylglucosamine 2-Epimerase (EC 5.1.3.8), encoded by G448_RS0108070 or G448_RS0106790.
- H2O + UDP-N-acetyl-alpha-D-glucosamine(2-) <=> N-acetyl-D-mannosamine + H+ + UDP in the cytosol. UDP-N-acetyl-D-glucosamine 2-epimerase (Hydrolysis) (EC 3.2.1.183, 5.1.3.14, 5.1.3.7), encoded by G448_RS0110655 or G448_RS0101405.
- N-Acetyl-D-glucosamine 1-phosphate + H+ + UTP => Diphosphate + UDP-N-acetyl-alpha-D-glucosamine(2-) in the cytosol. UDP-N-Acetylglucosamine Diphosphorylase (EC 2.7.7.23), encoded by G448_RS0102985 and G448_RS0102985.
- UDP-N-acetyl-alpha-D-glucosamine(2-) <=> UDP-N-acetyl-D-mannosamine in the cytosol. UDP-N-acetylglucosamine 2-epimerase (EC 5.1.3.14), encoded by G448_RS0101405 or G448_RS0110655.
- UDP-N-acetyl-D-mannosamine + Undecaprenyl diphospho N-acetyl-glucosamine <=> N-Acetyl-beta-D-mannosaminyl-1,4-N-acetyl-D- glucosaminyldiphosphoundecaprenol + H+ + UDP in the cytosol. beta-1,4-N-acetylmannosaminyltransferase (EC 2.4.1.187), no gene assigned.
- UDP-N-acetyl-alpha-D-glucosamine(2-) <=> UDP-N-acetyl-D-galactosamine(2-) in the cytosol. UDP-N-Acetylglucosamine 4-Epimerase (EC 5.1.3.7), encoded by G448_RS0110700.
- Phosphoenolpyruvate + UDP-N-acetyl-alpha-D-glucosamine(2-) <=> phosphate + UDP-N-acetyl-3-O-(1-carboxyvinyl)-D-glucosamine in the cytosol. UDP-N-acetylglucosamine 1-carboxyvinyltransferase (EC 2.5.1.7), encoded by G448_RS0103680.
- UDP-D-galactose(2-) => UDP-D-galacto-1,4-furanose in the cytosol. UDPgalactopyranose mutase (EC 5.4.99.9), encoded by G448_RS0110605.